Protein lipoylation via endogenous pathway in Bryocella elongata

Class: Protein modification. Proteins placed by automatic annotation (unreviewed entries).

Sub-pathway: protein N(6)-(lipoyl)lysine from octanoyl-[acyl-carrier-protein]
Step 1 of 2: lipoyl(octanoyl) transferase (EC 2.3.1.181). Genes: lipB (SAMN05421819_2163, A0A1H5Y8R6)
  octanoyl-[ACP] + L-lysyl-[protein] = N(6)-octanoyl-L-lysyl-[protein] + holo-[ACP] + H(+) [RHEA:17665]
Step 2 of 2: lipoyl synthase (EC 2.8.1.8). Genes: lipA (SAMN05421819_2351, A0A1H5YL15)
  [[Fe-S] cluster scaffold protein carrying a second [4Fe-4S](2+) cluster] + N(6)-octanoyl-L-lysyl-[protein] + 2 oxidized [2Fe-2S]-[ferredoxin] + 2 S-adenosyl-L-methionine + 4 H(+) = [[Fe-S] cluster scaffold protein] + N(6)-[(R)-dihydrolipoyl]-L-lysyl-[protein] + 4 Fe(3+) + 2 hydrogen sulfide + 2 5'-deoxyadenosine + 2 L-methionine + 2 reduced [2Fe-2S]-[ferredoxin] [RHEA:16585]
